Organism: Ramazzottius varieornatus. Proteins placed by automatic annotation (unreviewed entries).

Sub-pathway: L-homocysteine from S-adenosyl-L-homocysteine
Step 1 of 1: adenosylhomocysteinase (EC 3.13.2.1). Genes: RvY_08656-1 (RvY_08656, A0A1D1VC70)
  S-adenosyl-L-homocysteine + H2O = L-homocysteine + adenosine [RHEA:21708]

Pathway: L-homocysteine biosynthesis (amino-acid biosynthesis) in Ramazzottius varieornatus.
